Glycine, serine and threonine metabolism - Acidovorax radicis
KEGG pathway arad00260
Organism: Acidovorax radicis (Prokaryotes > Bacteria > Betaproteobacteria > Acidovorax)
Genes are placed on KEGG's reference pathway by orthology. The organism may not use every step.
Class: Metabolism > Amino acid metabolism

## Threonine biosynthesis, aspartate => homoserine => threonine (module M00018, complete in this genome)
1. L-Aspartate => 4-Phospho-L-aspartate. ATP + L-Aspartate <=> ADP + 4-Phospho-L-aspartate (R00480, EC 2.7.2.4). Catalysed by aspartate kinase: KI609_15485.
2. 4-Phospho-L-aspartate => L-Aspartate 4-semialdehyde. L-Aspartate 4-semialdehyde + Orthophosphate + NADP+ <=> 4-Phospho-L-aspartate + NADPH + H+ (R02291, EC 1.2.1.11). Catalysed by aspartate-semialdehyde dehydrogenase: asd (KI609_07360).
3. L-Aspartate 4-semialdehyde <=> L-Homoserine. L-Homoserine + NAD+ <=> L-Aspartate 4-semialdehyde + NADH + H+ (R01773, EC 1.1.1.3). Catalysed by homoserine dehydrogenase: KI609_00150, KI609_07460. Alternatively: L-Homoserine + NADP+ <=> L-Aspartate 4-semialdehyde + NADPH + H+ (R01775, EC 1.1.1.3). Catalysed by homoserine dehydrogenase: KI609_00150, KI609_07460.
4. L-Homoserine => O-Phospho-L-homoserine. ATP + L-Homoserine <=> ADP + O-Phospho-L-homoserine (R01771, EC 2.7.1.39). Catalysed by homoserine kinase type II: KI609_06550.
5. O-Phospho-L-homoserine => L-Threonine. O-Phospho-L-homoserine + H2O <=> L-Threonine + Orthophosphate (R01466, EC 4.2.3.1). Catalysed by threonine synthase: KI609_07465.

## Serine biosynthesis, glycerate-3P => serine (module M00020, complete in this genome)
1. 3-Phospho-D-glycerate <=> 3-Phosphonooxypyruvate. 3-Phospho-D-glycerate + NAD+ <=> 3-Phosphonooxypyruvate + NADH + H+ (R01513, EC 1.1.1.95). Catalysed by D-3-phosphoglycerate dehydrogenase / 2-oxoglutarate reductase: KI609_12125, KI609_13145, serA (KI609_18185).
2. 3-Phosphonooxypyruvate <=> O-Phospho-L-serine. O-Phospho-L-serine + 2-Oxoglutarate <=> 3-Phosphonooxypyruvate + L-Glutamate (R04173, EC 2.6.1.52). Catalysed by phosphoserine aminotransferase: serC (KI609_10655).
3. O-Phospho-L-serine => L-Serine. O-Phospho-L-serine + H2O <=> L-Serine + Orthophosphate (R00582, EC 3.1.3.3). Catalysed by phosphoserine phosphatase: serB (KI609_14700).

## Glycine cleavage system (module M00621, complete in this genome)
1. Glycine + Lipoylprotein <=> [Protein]-S8-aminomethyldihydrolipoyllysine + CO2 (R03425, EC 1.4.4.2). Catalysed by glycine cleavage system P protein (glycine dehydrogenase): gcvP (KI609_13225); glycine cleavage system P protein (glycine dehydrogenase) subunit 1: gcvPA (KI609_07240); glycine cleavage system P protein (glycine dehydrogenase) subunit 2: gcvPB (KI609_07245).
2. [Protein]-S8-aminomethyldihydrolipoyllysine + Tetrahydrofolate <=> Dihydrolipoylprotein + 5,10-Methylenetetrahydrofolate + Ammonia (R04125, EC 2.1.2.10). Catalysed by glycine cleavage system T protein (aminomethyltransferase): gcvT (KI609_13215).
3. Dihydrolipoylprotein => Lipoylprotein. Dihydrolipoylprotein + NAD+ <=> Lipoylprotein + NADH + H+ (R03815, EC 1.8.1.4). Catalysed by dihydrolipoyl dehydrogenase: lpdA (KI609_11330), lpdA (KI609_12520), KI609_12700.
4. From the substrate of step 2: Glycine + Tetrahydrofolate => Ammonia + 5,10-Methylenetetrahydrofolate. Glycine + Tetrahydrofolate + NAD+ <=> 5,10-Methylenetetrahydrofolate + Ammonia + CO2 + NADH + H+ (R01221, EC 1.4.1.27). Catalysed by glycine cleavage system P protein (glycine dehydrogenase): gcvP; glycine cleavage system P protein (glycine dehydrogenase) subunit 1: gcvPA; glycine cleavage system P protein (glycine dehydrogenase) subunit 2: gcvPB; dihydrolipoyl dehydrogenase: lpdA, KI609_12700; glycine cleavage system T protein (aminomethyltransferase): gcvT; glycine cleavage system H protein: KI609_00250, gcvH (KI609_13220).

## Further reactions
  Glycine <=> L-Serine. 5,10-Methylenetetrahydrofolate + Glycine + H2O <=> Tetrahydrofolate + L-Serine (R00945, EC 2.1.2.1). Catalysed by glycine hydroxymethyltransferase: KI609_08710.
  L-Serine => Pyruvate. L-Serine <=> Pyruvate + Ammonia (R00220, EC 4.3.1.17, 4.3.1.19). Catalysed by L-serine dehydratase: KI609_15285; threonine dehydratase: KI609_00770, ilvA (KI609_04030), KI609_05515, KI609_20165.
  L-Threonine <=> Glycine. L-Threonine <=> Glycine + Acetaldehyde (R00751, EC 4.1.2.48). Catalysed by threonine aldolase: ltaE (KI609_02190).
  Glycine <=> L-Allothreonine. L-Allothreonine <=> Glycine + Acetaldehyde (R06171, EC 4.1.2.48). Catalysed by threonine aldolase: ltaE.
  L-Threonine => 2-Oxobutanoate. L-Threonine <=> 2-Oxobutanoate + Ammonia (R00996, EC 4.3.1.19). Catalysed by threonine dehydratase: KI609_00770, ilvA, KI609_05515, KI609_20165.
  D-Serine <=> Pyruvate. D-Serine <=> Pyruvate + Ammonia (R00221, EC 4.3.1.18). Catalysed by D-serine dehydratase: KI609_12725.
  L-Serine => Phosphatidylserine. CDP-diacylglycerol + L-Serine <=> CMP + Phosphatidylserine (R01800, EC 2.7.8.8). Catalysed by CDP-diacylglycerol---serine O-phosphatidyltransferase: pssA (KI609_00650), pssA (KI609_14085).
  L-Serine => L-Tryptophan. L-Serine + Indoleglycerol phosphate <=> L-Tryptophan + D-Glyceraldehyde 3-phosphate + H2O (R02722, EC 4.2.1.20). Catalysed by tryptophan synthase alpha chain: trpA (KI609_07335); tryptophan synthase beta chain: trpB (KI609_07340).
  D-Glycerate <=> Hydroxypyruvate. D-Glycerate + NAD+ <=> Hydroxypyruvate + NADH + H+ (R01388, EC 1.1.1.81). Catalysed by glyoxylate/hydroxypyruvate/2-ketogluconate reductase: KI609_10500; glyoxylate/hydroxypyruvate reductase: KI609_19695.
  D-Glycerate <=> Hydroxypyruvate. D-Glycerate + NADP+ <=> Hydroxypyruvate + NADPH + H+ (R01392, EC 1.1.1.79, 1.1.1.81). Catalysed by glyoxylate/hydroxypyruvate/2-ketogluconate reductase: KI609_10500; glyoxylate/hydroxypyruvate reductase: KI609_19695.
  D-Glycerate => 2-Phospho-D-glycerate. D-Glycerate + ATP <=> 2-Phospho-D-glycerate + ADP (R08572, EC 2.7.1.165). Catalysed by glycerate 2-kinase: KI609_17625.
  2-Phospho-D-glycerate <=> 3-Phospho-D-glycerate (R01518, EC 5.4.2.11). Catalysed by 2,3-bisphosphoglycerate-dependent phosphoglycerate mutase: gpmA (KI609_05220); 2,3-bisphosphoglycerate-dependent phosphoglycerate mutase: KI609_03000, KI609_18070.

## Modules complete in this genome
  Serine biosynthesis, glycerate-3P => serine (M00020)
  Threonine biosynthesis, aspartate => homoserine => threonine (M00018)
  Glycine cleavage system (M00621)
